CDP-diacylglycerol biosynthesis in Spiroplasma tabanidicola

Class: Phospholipid metabolism. Proteins placed by automatic annotation (unreviewed entries).

Sub-pathway: CDP-diacylglycerol from sn-glycerol 3-phosphate
Step 3 of 3: phosphatidate cytidylyltransferase (EC 2.7.7.41). Genes: cdsA (STABA_v1c07600, A0A6I6C928)
  a 1,2-diacyl-sn-glycero-3-phosphate + CTP + H(+) = a CDP-1,2-diacyl-sn-glycerol + diphosphate [RHEA:16229]
